Valine, leucine, and isoleucine metabolism in Natronincola ferrireducens DSM 18346
Subsystem of EMBL GEMs Natronincola ferrireducens DSM 18346, a genome-scale metabolic model of Natronincola ferrireducens DSM 18346. It holds 15 reactions and 13 genes.
The model file names no subsystems; reactions are grouped by the subsystem or pathway that their identifiers have in BiGG, VMH, KEGG or MetaCyc, so a group may be only a fragment of its pathway.

1. Acetolactate synthase (ACLS), EC 2.2.1.6
   H+ + 2 Pyruvate => (S)-2-Acetolactate + CO2  (cytosol)
   Genes: WP_090553488.1 or (WP_090553481.1 and WP_090553488.1)

2. Ketol-acid reductoisomerase (2,3-dihydroxy-3-methylbutanoate) (KARA1), EC 1.1.1.86
   (R)-2,3-Dihydroxy-3-methylbutanoate + NADP+ <=> (S)-2-Acetolactate + H+ + NADPH  (cytosol)
   Genes: WP_090553482.1

3. Dihydroxy-acid dehydratase (2,3-dihydroxy-3-methylbutanoate) (DHAD1), EC 4.2.1.9
   (R)-2,3-Dihydroxy-3-methylbutanoate => 3-Methyl-2-oxobutanoate + H2O  (cytosol)
   Genes: WP_090549276.1 or WP_090550189.1

4. 2-isopropylmalate synthase (IPPS), EC 2.3.3.13
   3-Methyl-2-oxobutanoate + Acetyl-CoA + H2O => 3-Carboxy-3-hydroxy-4-methylpentanoate + CoA + H+  (cytosol)
   Genes: WP_090553483.1 or WP_090553484.1

5. 2-isopropylmalate hydratase (IPPMIb), EC 4.2.1.33
   2-Isopropylmaleate + H2O <=> 3-Carboxy-3-hydroxy-4-methylpentanoate  (cytosol)
   Genes: WP_090553485.1 and WP_090553486.1

6. Valine transaminase (VALTA), EC 2.6.1.6
   2-Oxoglutarate + L-Valine <=> 3-Methyl-2-oxobutanoate + L-Glutamate  (cytosol)
   Genes: WP_090549303.1 or WP_090553619.1

7. Isoleucine transaminase (ILETA), EC 2.6.1.42
   2-Oxoglutarate + L-Isoleucine <=> (S)-3-Methyl-2-oxopentanoate + L-Glutamate  (cytosol)
   Genes: WP_090549303.1 or WP_090553619.1

8. Leucine transaminase (LEUTA), EC 2.6.1.67
   2-Oxoglutarate + L-Leucine <=> 4-Methyl-2-oxopentanoate + L-Glutamate  (cytosol)
   Genes: WP_090549303.1 or WP_090553619.1

9. 3-isopropylmalate dehydrogenase (IPMD), EC 1.1.1.85
   3-Carboxy-2-hydroxy-4-methylpentanoate + NAD+ => 3-Carboxy-4-methyl-2-oxopentanoate + H+ + NADH  (cytosol)
   Genes: WP_090553487.1

10. 2-Oxo-4-methyl-3-carboxypentanoate decarboxylation (OMCDC), EC 1.1.1.85
   3-Carboxy-4-methyl-2-oxopentanoate + H+ => 4-Methyl-2-oxopentanoate + CO2  (cytosol)
   Genes: none (spontaneous)

11. 3-isopropylmalate dehydratase (IPPMIa), EC 4.2.1.33
   3-Carboxy-2-hydroxy-4-methylpentanoate <=> 2-Isopropylmaleate + H2O  (cytosol)
   Genes: WP_090553485.1 and WP_090553486.1

12. L-threonine deaminase (THRD_L), EC 4.3.1.19
   L-Threonine => 2-Oxobutanoate + Ammonium  (cytosol)
   Genes: WP_090550693.1

13. 2-aceto-2-hydroxybutanoate synthase (ACHBS), EC 2.2.1.6
   2-Oxobutanoate + H+ + Pyruvate => (S)-2-Aceto-2-hydroxybutanoate + CO2  (cytosol)
   Genes: WP_090553481.1 and WP_090553488.1

14. Ketol-acid reductoisomerase (2-Acetolactate) (KARA2), EC 1.1.1.86
   (S)-2-Aceto-2-hydroxybutanoate + H+ + NADPH <=> (R)-2,3-Dihydroxy-3-methylpentanoate + NADP+  (cytosol)
   Genes: WP_090553482.1

15. Dihydroxy-acid dehydratase (2,3-dihydroxy-3-methylpentanoate) (DHAD2), EC 4.2.1.9
   (R)-2,3-Dihydroxy-3-methylpentanoate => (S)-3-Methyl-2-oxopentanoate + H2O  (cytosol)
   Genes: WP_090549276.1 or WP_090550189.1

Genes: WP_090553481.1, WP_090553488.1, WP_090549276.1, WP_090550189.1, WP_090549303.1, WP_090553619.1, WP_090553487.1, WP_090553485.1, WP_090553486.1, WP_090553483.1, WP_090553484.1, WP_090553482.1, WP_090550693.1